Oxidative phosphorylation in Paenibacillus sambharensis

Class: Energy metabolism. Proteins placed by automatic annotation (unreviewed entries).

Member: cytochrome-c oxidase (EC 7.1.1.9). Genes: ctaD (DNH61_15605, A0A2W1LJ93)
  4 Fe(II)-[cytochrome c] + O2 + 8 H(+)(in) = 4 Fe(III)-[cytochrome c] + 2 H2O + 4 H(+)(out) [RHEA:11436]
Member: protein adenylyltransferase (EC 2.7.7.108). Genes: ydiU (DNH61_03295, A0A2W1LRB8)
  L-tyrosyl-[protein] + ATP = O-(5'-adenylyl)-L-tyrosyl-[protein] + diphosphate [RHEA:54288]
  L-tyrosyl-[protein] + UTP = O-(5'-uridylyl)-L-tyrosyl-[protein] + diphosphate [RHEA:83887]
  L-seryl-[protein] + UTP = O-(5'-uridylyl)-L-seryl-[protein] + diphosphate [RHEA:64604]
  L-threonyl-[protein] + ATP = 3-O-(5'-adenylyl)-L-threonyl-[protein] + diphosphate [RHEA:54292]
  L-histidyl-[protein] + UTP = N(tele)-(5'-uridylyl)-L-histidyl-[protein] + diphosphate [RHEA:83891]
  L-seryl-[protein] + ATP = 3-O-(5'-adenylyl)-L-seryl-[protein] + diphosphate [RHEA:58120]
